Glycolysis / Gluconeogenesis - Haliotis rufescens (red abalone)
KEGG pathway hrf00010
Organism: Haliotis rufescens (red abalone) (Eukaryotes > Animals > other Protostomes > Mollusks)
Projected from a reference pathway through KEGG orthologs, so not all of it need apply to this organism.
Class: Metabolism > Carbohydrate metabolism

Glycolysis (Embden-Meyerhof pathway), glucose => pyruvate (module M00001, complete in this genome):
1) alpha-D-Glucose => alpha-D-Glucose 6-phosphate. ATP + alpha-D-Glucose <=> ADP + alpha-D-Glucose 6-phosphate (R01786, EC 2.7.1.1). Catalysed by hexokinase: 124138095, 124138097, 124138218. Alternatively: alpha-D-Glucose + ADP <=> alpha-D-Glucose 6-phosphate + AMP (R09085, EC 2.7.1.147). Catalysed by ADP-dependent glucokinase: 124135770, 124144193.
2) alpha-D-Glucose 6-phosphate <=> D-Fructose 6-phosphate (R13199, EC 5.3.1.9). Catalysed by glucose-6-phosphate isomerase: 124113133.
3) D-Fructose 6-phosphate => D-Fructose 1,6-bisphosphate. ATP + D-Fructose 6-phosphate <=> ADP + D-Fructose 1,6-bisphosphate (R00756, EC 2.7.1.11). Catalysed by 6-phosphofructokinase 1: 124131656.
4) D-Fructose 1,6-bisphosphate <=> Glycerone phosphate + D-Glyceraldehyde 3-phosphate (R01068, EC 4.1.2.13). Catalysed by fructose-bisphosphate aldolase, class I: 124138684, 124151242.
5) Glycerone phosphate <=> D-Glyceraldehyde 3-phosphate. D-Glyceraldehyde 3-phosphate <=> Glycerone phosphate (R01015, EC 5.3.1.1). Catalysed by triosephosphate isomerase (TIM): 124117726.
6) D-Glyceraldehyde 3-phosphate <=> 3-Phospho-D-glyceroyl phosphate. D-Glyceraldehyde 3-phosphate + Orthophosphate + NAD+ <=> 3-Phospho-D-glyceroyl phosphate + NADH + H+ (R01061, EC 1.2.1.12). Catalysed by glyceraldehyde 3-phosphate dehydrogenase (phosphorylating): 124124474.
7) 3-Phospho-D-glyceroyl phosphate <=> 3-Phospho-D-glycerate. ATP + 3-Phospho-D-glycerate <=> ADP + 3-Phospho-D-glyceroyl phosphate (R01512, EC 2.7.2.3). Catalysed by phosphoglycerate kinase: 124151807.
8) 3-Phospho-D-glycerate <=> 2-Phospho-D-glycerate. 2-Phospho-D-glycerate <=> 3-Phospho-D-glycerate (R01518, EC 5.4.2.11). Catalysed by 2,3-bisphosphoglycerate-dependent phosphoglycerate mutase: 124117500.
9) 2-Phospho-D-glycerate <=> Phosphoenolpyruvate. 2-Phospho-D-glycerate <=> Phosphoenolpyruvate + H2O (R00658, EC 4.2.1.11). Catalysed by enolase 1/2/3: 124137664; enolase 4: 124143384.
10) Phosphoenolpyruvate => Pyruvate. ATP + Pyruvate <=> ADP + Phosphoenolpyruvate (R00200, EC 2.7.1.40). Catalysed by pyruvate kinase: 124140772, 124140779.

Gluconeogenesis, oxaloacetate => fructose-6P (module M00003, complete in this genome):
1) Oxaloacetate => Phosphoenolpyruvate. GTP + Oxaloacetate <=> GDP + Phosphoenolpyruvate + CO2 (R00431, EC 4.1.1.32). Catalysed by phosphoenolpyruvate carboxykinase (GTP): 124119646. Alternatively: ITP + Oxaloacetate <=> IDP + Phosphoenolpyruvate + CO2 (R00726, EC 4.1.1.32). Catalysed by phosphoenolpyruvate carboxykinase (GTP): 124119646.
2) Phosphoenolpyruvate <=> 2-Phospho-D-glycerate. Reaction R00658 (124137664, 124143384), as in step 9 of module M00001.
3) 2-Phospho-D-glycerate <=> 3-Phospho-D-glycerate. Reaction R01518 (124117500), as in step 8 of module M00001.
4) 3-Phospho-D-glycerate <=> 3-Phospho-D-glyceroyl phosphate. Reaction R01512 (124151807), as in step 7 of module M00001.
5) 3-Phospho-D-glyceroyl phosphate <=> D-Glyceraldehyde 3-phosphate. Reaction R01061 (124124474), as in step 6 of module M00001.
6) D-Glyceraldehyde 3-phosphate <=> Glycerone phosphate. Reaction R01015 (124117726), as in step 5 of module M00001.
7) Glycerone phosphate + D-Glyceraldehyde 3-phosphate <=> D-Fructose 1,6-bisphosphate. Reaction R01068 (124138684, 124151242), as in step 4 of module M00001.
8) D-Fructose 1,6-bisphosphate => D-Fructose 6-phosphate. D-Fructose 1,6-bisphosphate + H2O <=> D-Fructose 6-phosphate + Orthophosphate (R00762, EC 3.1.3.11). Catalysed by fructose-1,6-bisphosphatase I: 124136685.

Pyruvate oxidation, pyruvate => acetyl-CoA (module M00307, complete in this genome):
1) Pyruvate + Thiamin diphosphate => 2-(alpha-Hydroxyethyl)thiamine diphosphate. Pyruvate + Thiamin diphosphate <=> 2-(alpha-Hydroxyethyl)thiamine diphosphate + CO2 (R00014, EC 1.2.4.1). Catalysed by pyruvate dehydrogenase E1 component subunit alpha: 124147352; pyruvate dehydrogenase E1 component subunit beta: 124120976.
2) 2-(alpha-Hydroxyethyl)thiamine diphosphate + Enzyme N6-(lipoyl)lysine <=> [Dihydrolipoyllysine-residue acetyltransferase] S-acetyldihydrolipoyllysine + Thiamin diphosphate (R03270, EC 1.2.4.1). Catalysed by pyruvate dehydrogenase E1 component subunit alpha: 124147352; pyruvate dehydrogenase E1 component subunit beta: 124120976.
3) [Dihydrolipoyllysine-residue acetyltransferase] S-acetyldihydrolipoyllysine <=> Acetyl-CoA + Enzyme N6-(dihydrolipoyl)lysine. Acetyl-CoA + Enzyme N6-(dihydrolipoyl)lysine <=> CoA + [Dihydrolipoyllysine-residue acetyltransferase] S-acetyldihydrolipoyllysine (R02569, EC 2.3.1.12). Catalysed by pyruvate dehydrogenase E2 component (dihydrolipoyllysine-residue acetyltransferase): 124147869.
Alternative to steps 1-3: Pyruvate => Acetyl-CoA. Pyruvate + CoA + NAD+ <=> Acetyl-CoA + CO2 + NADH + H+ (R00209, EC 1.2.1.104). Catalysed by pyruvate dehydrogenase E1 component subunit alpha: 124147352; pyruvate dehydrogenase E1 component subunit beta: 124120976; dihydrolipoyl dehydrogenase: 124135489; pyruvate dehydrogenase E2 component (dihydrolipoyllysine-residue acetyltransferase): 124147869.
4) Enzyme N6-(dihydrolipoyl)lysine <=> Enzyme N6-(lipoyl)lysine. Enzyme N6-(dihydrolipoyl)lysine + NAD+ <=> Enzyme N6-(lipoyl)lysine + NADH + H+ (R07618, EC 1.8.1.4). Catalysed by dihydrolipoyl dehydrogenase: 124135489.

Further reactions:
alpha-D-Glucose <=> beta-D-Glucose (R01602, EC 5.1.3.3). Catalysed by aldose 1-epimerase: 124123470, 124123486, 124140634, 124140637, 124140639, 124140739.
beta-D-Glucose => beta-D-Glucose 6-phosphate. ATP + beta-D-Glucose <=> ADP + beta-D-Glucose 6-phosphate (R01600, EC 2.7.1.1). Catalysed by hexokinase: 124138095, 124138097, 124138218.
beta-D-Glucose <=> beta-D-Glucose 6-phosphate. beta-D-Glucose + ADP <=> beta-D-Glucose 6-phosphate + AMP (R09086, EC 2.7.1.147). Catalysed by ADP-dependent glucokinase: 124135770, 124144193.
alpha-D-Glucose 6-phosphate => alpha-D-Glucose. alpha-D-Glucose 6-phosphate + H2O <=> alpha-D-Glucose + Orthophosphate (R01788, EC 3.1.3.9). Catalysed by glucose-6-phosphatase: 124150898.
alpha-D-Glucose 6-phosphate <=> beta-D-Glucose 6-phosphate (R02739, EC 5.1.3.15, 5.3.1.9). Catalysed by glucose-6-phosphate 1-epimerase: 124131427; glucose-6-phosphate isomerase: 124113133.
alpha-D-Glucose 6-phosphate <=> beta-D-Fructose 6-phosphate (R02740, EC 5.3.1.9). Catalysed by glucose-6-phosphate isomerase: 124113133.
2,3-Bisphospho-D-glycerate => 2-Phospho-D-glycerate. 2,3-Bisphospho-D-glycerate + H2O <=> 2-Phospho-D-glycerate + Orthophosphate (R09532, EC 3.1.3.80). Catalysed by multiple inositol-polyphosphate phosphatase / 2,3-bisphosphoglycerate 3-phosphatase: 124132194.
Acetate => Acetyl-CoA. ATP + Acetate + CoA <=> AMP + Diphosphate + Acetyl-CoA (R00235, EC 6.2.1.1). Catalysed by acetyl-CoA synthetase: 124140737, 124146437.
Acetaldehyde <=> Acetate. Acetaldehyde + NAD+ + H2O <=> Acetate + NADH + H+ (R00710, EC 1.2.1.3). Catalysed by aldehyde dehydrogenase (NAD+): 124122857, 124147017, 124149938; aldehyde dehydrogenase family 9 member A1: 124146729; aldehyde dehydrogenase family 7 member A1: 124113398.
Acetaldehyde <=> Acetate. Acetaldehyde + NADP+ + H2O <=> Acetate + NADPH + H+ (R00711, EC 1.2.1.5). Catalysed by aldehyde dehydrogenase (NAD(P)+): 124111436.
Ethanol <=> Acetaldehyde. Ethanol + NAD+ <=> Acetaldehyde + NADH + H+ (R00754, EC 1.1.1.1). Catalysed by S-(hydroxymethyl)glutathione dehydrogenase / alcohol dehydrogenase: 124110833.
D-Glucose 1-phosphate <=> alpha-D-Glucose 6-phosphate (R00959, EC 5.4.2.2). Catalysed by phosphoglucomutase: 124134623; phosphoglucomutase / phosphopentomutase: 124144194, 124144195, 124144196, 125376214.

Modules complete in this genome:
Glycolysis, core module involving three-carbon compounds (M00002)
Gluconeogenesis, oxaloacetate => fructose-6P (M00003)
Glycolysis (Embden-Meyerhof pathway), glucose => pyruvate (M00001)
Pyruvate oxidation, pyruvate => acetyl-CoA (M00307)
